Gut microbiome atlas model msp_1031: Drug metabolism - cytochrome P450
Organism: unclassified Sutterella (metagenomic species pangenome msp_1031)
3 reactions.
The model file names no subsystems; reactions are grouped by the subsystem or pathway that their identifiers have in BiGG, VMH, KEGG or MetaCyc, so a group may be only a fragment of its pathway.

- NADH + H+ + Aldophosphamide <=> NAD + Alcophosphamide in the cytosol. alcophosphamide:NAD+ oxidoreductase (EC 1.1.1.1), no gene assigned.
- NADH + H+ + 3-Carbamoyl-2-phenylpropionaldehyde => NAD + 2-Phenyl-1,3-propanediol monocarbamate in the cytosol. 2-phenyl-1,3-propanediol monocarbamate:NAD+ oxidoreductase (EC 1.1.1.1), no gene assigned.
- NADH + H+ + 5-Phenyl-1,3-oxazinane-2,4-dione => NAD + 4-Hydroxy-5-phenyltetrahydro-1,3-oxazin-2-one in the cytosol. 4-hydroxy-5-phenyltetrahydro-1,3-oxazin-2-one:NAD+ oxidoreductase (EC 1.1.1.1), no gene assigned.